Gut microbiome atlas model msp_1880: Transport
Organism: unclassified Phascolarctobacterium (metagenomic species pangenome msp_1880)
127 reactions.
The model file names no subsystems; reactions are grouped by the subsystem or pathway that their identifiers have in BiGG, VMH, KEGG or MetaCyc, so a group may be only a fragment of its pathway.

1. t_Cl
   Cl- [boundary] ⇌ Cl- [cytosol]

2. t_Sulfate
   Sulfate [boundary] ⇌ Sulfate [cytosol]

3. t_Cu2+
   Cu2+ [boundary] ⇌ Cu2+ [cytosol]

4. t_Mg
   Mg [boundary] ⇌ Mg [cytosol]

5. t_Ca2+
   Ca2+ [boundary] ⇌ Ca2+ [cytosol]

6. t_NH3
   NH3 [boundary] ⇌ NH3 [cytosol]

7. t_H2O
   H2O [boundary] ⇌ H2O [cytosol]

8. t_Biomass
   Biomass [boundary] ⇌ Biomass [cytosol]

9. t_D-Lactate
   D-Lactate [boundary] ⇌ D-Lactate [cytosol]

10. t_Ethanol
   Ethanol [boundary] ⇌ Ethanol [cytosol]

11. t_Formate
   Formate [boundary] ⇌ Formate [cytosol]

12. t_H2
   H2 [boundary] ⇌ H2 [cytosol]

13. t_Nitrite
   Nitrite [boundary] ⇌ Nitrite [cytosol]

14. t_Phosphate
   Phosphate [boundary] ⇌ Phosphate [cytosol]

15. t_O2
   O2 [boundary] ⇌ O2 [cytosol]

16. t_CO2
   CO2 [boundary] ⇌ CO2 [cytosol]

17. t_Acetate
   Acetate [boundary] ⇌ Acetate [cytosol]

18. t_Succinate
   Succinate [boundary] ⇌ Succinate [cytosol]

19. t_H2S
   H2S [boundary] ⇌ H2S [cytosol]

20. t_Fe2
   Fe2+ [boundary] ⇌ Fe2+ [cytosol]

21. t_fe3
   fe3 [boundary] ⇌ fe3 [cytosol]

22. t_Acetaldehyde
   Acetaldehyde [boundary] ⇌ Acetaldehyde [cytosol]

23. t_Adenosine
   Adenosine [boundary] ⇌ Adenosine [cytosol]

24. t_AMP
   AMP [boundary] ⇌ AMP [cytosol]

25. t_BIOT
   BIOT [boundary] ⇌ BIOT [cytosol]

26. t_Choline
   Choline [boundary] ⇌ Choline [cytosol]

27. t_Cytidine
   Cytidine [boundary] ⇌ Cytidine [cytosol]

28. t_Cytosine
   Cytosine [boundary] ⇌ Cytosine [cytosol]

29. t_DAlanine
   D-Alanine [boundary] ⇌ D-Alanine [cytosol]

30. t_Deoxycytidine
   Deoxycytidine [boundary] ⇌ Deoxycytidine [cytosol]

31. t_Deoxyguanosine
   Deoxyguanosine [boundary] ⇌ Deoxyguanosine [cytosol]

32. t_Deoxyinosine
   Deoxyinosine [boundary] ⇌ Deoxyinosine [cytosol]

33. t_Deoxyuridine
   Deoxyuridine [boundary] ⇌ Deoxyuridine [cytosol]

34. t_DRibose
   D-Ribose [boundary] ⇌ D-Ribose [cytosol]

35. t_Glycerol
   Glycerol [boundary] ⇌ Glycerol [cytosol]

36. t_GSH
   GSH [boundary] ⇌ GSH [cytosol]

37. t_Guanine
   Guanine [boundary] ⇌ Guanine [cytosol]

38. t_H2S2O3
   H2S2O3 [boundary] ⇌ H2S2O3 [cytosol]

39. t_Heme
   Heme [boundary] ⇌ Heme [cytosol]

40. t_Homocysteine
   Homocysteine [boundary] ⇌ Homocysteine [cytosol]

41. t_HYXN
   HYXN [boundary] ⇌ HYXN [cytosol]

42. t_Inosine
   Inosine [boundary] ⇌ Inosine [cytosol]

43. t_LAlanine
   L-Alanine [boundary] ⇌ L-Alanine [cytosol]

44. t_LArginine
   L-Arginine [boundary] ⇌ L-Arginine [cytosol]

45. t_LAsparagine
   L-Asparagine [boundary] ⇌ L-Asparagine [cytosol]

46. t_LAspartate
   L-Aspartate [boundary] ⇌ L-Aspartate [cytosol]

47. t_LCysteine
   L-Cysteine [boundary] ⇌ L-Cysteine [cytosol]

48. t_LGlutamate
   L-Glutamate [boundary] ⇌ L-Glutamate [cytosol]

49. t_LGlutamine
   L-Glutamine [boundary] ⇌ L-Glutamine [cytosol]

50. t_LHistidine
   L-Histidine [boundary] ⇌ L-Histidine [cytosol]

51. t_LInositol
   L-Inositol [boundary] ⇌ L-Inositol [cytosol]

52. t_LIsoleucine
   L-Isoleucine [boundary] ⇌ L-Isoleucine [cytosol]

53. t_LLeucine
   L-Leucine [boundary] ⇌ L-Leucine [cytosol]

54. t_LLysine
   L-Lysine [boundary] ⇌ L-Lysine [cytosol]

55. t_LMethionine
   L-Methionine [boundary] ⇌ L-Methionine [cytosol]

56. t_LPhenylalanine
   L-Phenylalanine [boundary] ⇌ L-Phenylalanine [cytosol]

57. t_LThreonine
   L-Threonine [boundary] ⇌ L-Threonine [cytosol]

58. t_LTryptophan
   L-Tryptophan [boundary] ⇌ L-Tryptophan [cytosol]

59. t_LTyrosine
   L-Tyrosine [boundary] ⇌ L-Tyrosine [cytosol]

60. t_LValine
   L-Valine [boundary] ⇌ L-Valine [cytosol]

61. t_Niacin
   Niacin [boundary] ⇌ Niacin [cytosol]

62. t_Ornithine
   Ornithine [boundary] ⇌ Ornithine [cytosol]

63. t_PPi
   PPi [boundary] ⇌ PPi [cytosol]

64. t_XAN
   XAN [boundary] ⇌ XAN [cytosol]

65. t_5Deoxyadenosine
   5'-Deoxyadenosine [boundary] ⇌ 5'-Deoxyadenosine [cytosol]

66. t_Acetoacetate
   Acetoacetate [boundary] ⇌ Acetoacetate [cytosol]

67. t_Calomide
   Calomide [boundary] ⇌ Calomide [cytosol]

68. t_Cbl
   Cbl [boundary] ⇌ Cbl [cytosol]

69. t_CysGly
   Cys-Gly [boundary] ⇌ Cys-Gly [cytosol]

70. t_Glycine
   Glycine [boundary] ⇌ Glycine [cytosol]

71. t_LProline
   L-Proline [boundary] ⇌ L-Proline [cytosol]

72. t_Methanol
   Methanol [boundary] ⇌ Methanol [cytosol]

73. t_NAcetylDglucosamine
   N-Acetyl-D-glucosamine [boundary] ⇌ N-Acetyl-D-glucosamine [cytosol]

74. t_Putrescine
   Putrescine [boundary] ⇌ Putrescine [cytosol]

75. t_Pyridoxal
   Pyridoxal [boundary] ⇌ Pyridoxal [cytosol]

76. t_Riboflavin
   Riboflavin [boundary] ⇌ Riboflavin [cytosol]

77. t_Spermidine
   Spermidine [boundary] ⇌ Spermidine [cytosol]

78. t_Taurine
   Taurine [boundary] ⇌ Taurine [cytosol]

79. t_Thiamin
   Thiamin [boundary] ⇌ Thiamin [cytosol]

80. t_Uracil
   Uracil [boundary] ⇌ Uracil [cytosol]

81. t_Uridine
   Uridine [boundary] ⇌ Uridine [cytosol]

82. t_Mn2+
   Mn2+ [boundary] ⇌ Mn2+ [cytosol]

83. t_Fumarate
   Fumarate [boundary] ⇌ Fumarate [cytosol]

84. t_Adenine
   Adenine [boundary] ⇌ Adenine [cytosol]

85. t_Nicotinamide
   Nicotinamide [boundary] ⇌ Nicotinamide [cytosol]

86. t_4-Hydroxybenzoate
   4-Hydroxybenzoate [boundary] ⇌ 4-Hydroxybenzoate [cytosol]

87. t_Co2+
   Co2+ [boundary] ⇌ Co2+ [cytosol]

88. t_D-Glutamate
   D-Glutamate [boundary] ⇌ D-Glutamate [cytosol]

89. t_Chorismate
   Chorismate [boundary] ⇌ Chorismate [cytosol]

90. t_Folate
   Folate [boundary] ⇌ Folate [cytosol]

91. t_N-Acetyl-D-mannosamine
   N-Acetyl-D-mannosamine [boundary] ⇌ N-Acetyl-D-mannosamine [cytosol]

92. t_Siroheme
   Siroheme [boundary] ⇌ Siroheme [cytosol]

93. t_Menaquinone 7
   Menaquinone 7 [boundary] ⇌ Menaquinone 7 [cytosol]

94. NADH dehydrogenase (menaquinone-7 & 4 protons), EC 1.6.5.3
   NADH [cytosol] + 5 H+ [cytosol] + Menaquinone 7 [cytosol] → NAD [cytosol] + mql7 [cytosol] + 4 H+ [extracellularC]

95. NADH dehydrogenase (Menaquinone 7 & 2 protons)
   NADH [cytosol] + 3 H+ [cytosol] + Menaquinone 7 [cytosol] → NAD [cytosol] + mql7 [cytosol] + 2 H+ [extracellularC]

96. t_2-Demethylmenaquinone 8
   2-Demethylmenaquinone 8 [boundary] ⇌ 2-Demethylmenaquinone 8 [cytosol]

97. NADH dehydrogenase (demethylmenaquinone-8 & 3 protons) (periplasm), EC 1.6.5.3
   NADH [cytosol] + 2-Demethylmenaquinone 8 [cytosol] + H+ [extracellularC] → NAD [cytosol] + 2-Demethylmenaquinol 8 [cytosol]

98. NADH dehydrogenase (demethylmenaquinone-8 & 2.8 protons), EC 1.6.5.3
   NADH [cytosol] + 3.8 H+ [cytosol] + 2-Demethylmenaquinone 8 [cytosol] → NAD [cytosol] + 2-Demethylmenaquinol 8 [cytosol] + 2.8 H+ [extracellularC]

99. t_Menaquinone 8
   Menaquinone 8 [boundary] ⇌ Menaquinone 8 [cytosol]

100. NADH dehydrogenase (menaquinone-8 & 3 protons) (periplasm), EC 1.6.5.3
   NADH [cytosol] + 4 H+ [cytosol] + Menaquinone 8 [cytosol] → NAD [cytosol] + Menaquinol 8 [cytosol] + 3 H+ [extracellularC]

101. NADH dehydrogenase (menaquinone-8 & 2 protons), EC 1.6.5.3
   NADH [cytosol] + 3 H+ [cytosol] + Menaquinone 8 [cytosol] → NAD [cytosol] + Menaquinol 8 [cytosol] + 2 H+ [extracellularC]

102. t_Ubiquinone-8
   Ubiquinone-8 [boundary] ⇌ Ubiquinone-8 [cytosol]

103. t_2-Oxobutyrate
   2-Oxobutyrate [boundary] ⇌ 2-Oxobutyrate [cytosol]

104. t_3MOP
   3MOP [boundary] ⇌ 3MOP [cytosol]

105. t_ABEE
   ABEE [boundary] ⇌ ABEE [cytosol]

106. t_Glycerol-3-phosphate
   Glycerol-3-phosphate [boundary] ⇌ Glycerol-3-phosphate [cytosol]

107. t_H+
   H+ [boundary] ⇌ H+ [cytosol]

108. t_indol
   indol [boundary] ⇌ indol [cytosol]

109. t_Nicotinamide ribonucleotide
   Nicotinamide ribonucleotide [boundary] ⇌ Nicotinamide ribonucleotide [cytosol]

110. t_PAN
   PAN [boundary] ⇌ PAN [cytosol]

111. t_Pyridoxal phosphate
   Pyridoxal phosphate [boundary] ⇌ Pyridoxal phosphate [cytosol]

112. t_Zn2+
   Zn2+ [boundary] ⇌ Zn2+ [cytosol]

113. t_1,2-Diacyl-sn-glycerol dioctadecanoyl
   1,2-Diacyl-sn-glycerol dioctadecanoyl [boundary] ⇌ 1,2-Diacyl-sn-glycerol dioctadecanoyl [cytosol]

114. t_meso-2,6-Diaminopimelate
   meso-2,6-Diaminopimelate [boundary] ⇌ meso-2,6-Diaminopimelate [cytosol]

115. t_L-Serine
   L-Serine [boundary] ⇌ L-Serine [cytosol]

116. t_Oxalate
   Oxalate [boundary] ⇌ Oxalate [cytosol]

117. t_L-Fucose
   L-Fucose [boundary] ⇌ L-Fucose [cytosol]

118. t_Amylose
   Amylose [boundary] ⇌ Amylose [cytosol]

119. t_Isovaleric_acid
   Isovaleric acid [boundary] ⇌ Isovaleric acid [cytosol]

120. t_H2O2
   H2O2 [boundary] ⇌ H2O2 [cytosol]

121. NADH dehydrogenase (ubiquinone-8 & 3 protons) (periplasm), EC 1.6.5.3
   NADH [cytosol] + 4 H+ [cytosol] + Ubiquinone-8 [cytosol] → NAD [cytosol] + Ubiquinol-8 [cytosol] + 3 H+ [extracellularC]

122. NADH:ubiquinone oxidoreductase, EC 1.6.5.3, 1.6.99.3
   QH2 [cytosol] → Q [cytosol] + 2 H+ [extracellularC]

123. NADH dehydrogenase (ubiquinone-8 & 4 protons), EC 1.6.5.3
   NADH [cytosol] + 5 H+ [cytosol] + Ubiquinone-8 [cytosol] → NAD [cytosol] + Ubiquinol-8 [cytosol] + 4 H+ [extracellularC]

124. NADH dehydrogenase (methylmenaquinone-7 & 4 protons), EC 1.6.5.3
   NADH [cytosol] + 5 H+ [cytosol] + methylmenaquinone 7 [cytosol] → NAD [cytosol] + methymenaquinol 7 [cytosol] + 4 H+ [extracellularC]

125. NADH dehydrogenase (ubiquinone-8 & 3.5 protons), EC 1.6.5.3
   NADH [cytosol] + 4.5 H+ [cytosol] + Ubiquinone-8 [cytosol] → NAD [cytosol] + Ubiquinol-8 [cytosol] + 3.5 H+ [extracellularC]

126. t_Sulfite
   Sulfite [boundary] ⇌ Sulfite [cytosol]

127. t_Nitrogen
   N2 [boundary] ⇌ N2 [cytosol]